Selenocompound metabolism in Acetobacter sp. CAG:977 (metagenomic species pangenome msp_0895)
Subsystem of Gut microbiome atlas model msp_0895, a genome-scale metabolic model of Acetobacter sp. CAG:977 (metagenomic species pangenome msp_0895). It holds 4 reactions.
The model file names no subsystems; reactions are grouped by the subsystem or pathway that their identifiers have in BiGG, VMH, KEGG or MetaCyc, so a group may be only a fragment of its pathway.

1. O-Succinyl-L-homoserine succinate-lyase (adding cysteine), EC 2.5.1.48
   Selenocysteine + O-Succinylhomoserine <=> Succinate + H+ + Selenocystathionine  (cytosol)

2. Selenocystathionine L-homocysteine-lyase (deaminating), EC 4.4.1.8
   H2O + Selenocystathionine => NH3 + Pyruvate + Selenohomocysteine  (cytosol)

3. O-Phosphorylhomoserine succinate-lyase (adding cysteine), EC 2.5.1.48
   Selenocysteine + O-Phosphorylhomoserine <=> Phosphate + H+ + Selenocystathionine  (cytosol)

4. Hydrogen selenide:NADP+ oxidoreductase, EC 1.8.1.-
   3 NADPH + 3 H+ + Selenite => 3 H2O + 3 NADP + Selenide  (cytosol)